CDP-diacylglycerol biosynthesis in Streptococcus massiliensis

Class: Phospholipid metabolism. Proteins placed by automatic annotation (unreviewed entries).

Sub-pathway: CDP-diacylglycerol from sn-glycerol 3-phosphate
Step 3 of 3: phosphatidate cytidylyltransferase (EC 2.7.7.41). Genes: cdsA (NCTC13765_01668, A0A380L1C2)
  a 1,2-diacyl-sn-glycero-3-phosphate + CTP + H(+) = a CDP-1,2-diacyl-sn-glycerol + diphosphate [RHEA:16229]
